AGORA2 Corynebacterium phoceense DSM 100570: Alanine and aspartate metabolism
Organism: Corynebacterium phoceense DSM 100570
8 reactions and 8 genes.

1. Alanine Racemase (ALAR), EC 5.1.1.1
   L-alanine ⇌ D-alanine  (cytosol)
   Genes: alr
   Rhea 20252; KEGG R00401; MetaNetX MNXR95693

2. D-alanine--D-alanine ligase (EC 6.3.2.4) (ALAALA)
   2 D-alanine + ATP → ADP + D-Alanyl-D-alanine + proton + hydrogenphosphate  (cytosol)
   Genes: BN9444_RS07945
   MetaNetX MNXR614

3. Argininosuccinate Lyase (ARGSL), EC 4.3.2.1
   N(omega)-(L-Arginino)succinate ⇌ L-arginine + Fumarate  (cytosol)
   Genes: argH
   Rhea 24023; KEGG R01086; MetaNetX MNXR95948

4. Argininosuccinate Synthase (ARGSS), EC 6.3.4.5
   L-aspartate + ATP + L-citrulline → AMP + N(omega)-(L-Arginino)succinate + proton + Diphosphate  (cytosol)
   Genes: BN9444_RS08200
   Rhea 10935; KEGG R01954; MetaNetX MNXR95949

5. Asparagine Synthase (Glutamine-Hydrolysing) (ASNS1), EC 6.3.5.4
   L-aspartate + ATP + L-glutamine + Water → AMP + L-asparagine + L-glutamate + proton + Diphosphate  (cytosol)
   Genes: asnB
   Rhea 12231; KEGG R00578; MetaNetX MNXR96059

6. L-Asparagine Amidohydrolase / Cyanoamino Acid Metabolism / Nitrogen Metabolism Ec:3.5.1.1 Ec:3.5.1.38 (r0127)
   L-asparagine + Water → L-aspartate + Ammonium  (cytosol)
   Genes: BN9444_RS10920
   MetaNetX MNXR81754

7. L-aspartase (ASPT), EC 4.3.1.1
   L-aspartate → Fumarate + Ammonium  (cytosol)
   Genes: aspA
   Rhea 16604; KEGG R00490; MetaNetX MNXR96099

8. Aspartate Transaminase (ASPTA), EC 2.6.1.1
   2-Oxoglutarate + L-aspartate ⇌ L-glutamate + Oxaloacetate  (cytosol)
   Genes: BN9444_RS13410
   Rhea 21827; KEGG R00355; MetaNetX MNXR96079